Diglucosyl-diacylglycerol biosynthesis in Macrococcus lamae

Class: Glycolipid metabolism. Proteins placed by automatic annotation (unreviewed entries).

Member: UTP--glucose-1-phosphate uridylyltransferase (EC 2.7.7.9). Genes: galU (ERX29_10530, A0A4R6BS41), galU (ERX29_03660, A0A4R6BWP3)
  alpha-D-glucose 1-phosphate + UTP + H(+) = UDP-alpha-D-glucose + diphosphate [RHEA:19889]
